A KEGG organism pathway
Organism: Caldicellulosiruptor changbaiensis (Prokaryotes > Bacteria > other Bacillota > Caldicellulosiruptor)
Derived from the reference map by orthology, which does not show that the pathway is active here.

## Genes
  ELD05_10140: DNA-directed RNA polymerase subunit beta [K03043; EC 2.7.7.6]
  rpoC (ELD05_10135): DNA-directed RNA polymerase subunit beta' [K03046; EC 2.7.7.6]
  ELD05_04795: DNA-directed RNA polymerase subunit alpha [K03040; EC 2.7.7.6]
  ELD05_05725: DNA-directed RNA polymerase subunit omega [K03060; EC 2.7.7.6]

Name of this pathway: RNA polymerase - Caldicellulosiruptor changbaiensis
KEGG pathway ccha03020
Class: Genetic Information Processing > Transcription
